# Oxidative phosphorylation - Paenibacillus spongiae
KEGG pathway pspn00190
Organism: Paenibacillus spongiae (Prokaryotes > Bacteria > Bacilli > Paenibacillus)
The steps and any description are KEGG's general ones. This genome's genes are matched to them by orthology.
Class: Metabolism > Energy metabolism

## Genes
* L1F29_31940: NADH-quinone oxidoreductase subunit
* L1F29_31935: NADH-quinone oxidoreductase subunit
* L1F29_31930: NADH-quinone oxidoreductase subunit

## Modules complete in this genome
* Cytochrome bc1 complex respiratory unit (M00151)
* Cytochrome c oxidase, prokaryotes (M00155)
* Cytochrome aa3-600 menaquinol oxidase (M00416)
* F-type ATPase, prokaryotes and chloroplasts (M00157)
